Organism: Brevibacterium iodinum ATCC 49514. Proteins placed by automatic annotation (unreviewed entries).

Sub-pathway: dUMP from dCTP
Step 1 of 1: dCTP deaminase (dUMP-forming) (EC 3.5.4.30). Genes: dcd (BI49514_02286, A0A2H1JS77)
  dCTP + 2 H2O = dUMP + NH4(+) + diphosphate [RHEA:19205]

Sub-pathway: dUMP from dCTP (dUTP route)
Step 2 of 2: dUTP diphosphatase (EC 3.6.1.23). Genes: dut (BI49514_02668, A0A2H1K4M0)
  dUTP + H2O = dUMP + diphosphate + H(+) [RHEA:10248]

Pathway: dUMP biosynthesis (pyrimidine metabolism) in Brevibacterium iodinum ATCC 49514.
